Organism: Celeribacter marinus. Proteins placed by automatic annotation (unreviewed entries).

Member: 2-methoxy-6-polyprenyl-1,4-benzoquinol methylase (EC 2.1.1.201); demethylmenaquinone methyltransferase (EC 2.1.1.163). Genes: ubiE (IMCC12053_1700, A0A0N9ZIT6)
  a 2-methoxy-6-(all-trans-polyprenyl)benzene-1,4-diol + S-adenosyl-L-methionine = a 5-methoxy-2-methyl-3-(all-trans-polyprenyl)benzene-1,4-diol + S-adenosyl-L-homocysteine + H(+) [RHEA:28286]
  a 2-demethylmenaquinol + S-adenosyl-L-methionine = a menaquinol + S-adenosyl-L-homocysteine + H(+) [RHEA:42640]
Member: 3-demethylubiquinol 3-O-methyltransferase (EC 2.1.1.64); 2-polyprenyl-6-hydroxyphenol methylase (EC 2.1.1.222). Genes: ubiG (IMCC12053_1806, A0A0P0ABS1)
  a 3-demethylubiquinol + S-adenosyl-L-methionine = a ubiquinol + S-adenosyl-L-homocysteine + H(+) [RHEA:44380]
  a 3-(all-trans-polyprenyl)benzene-1,2-diol + S-adenosyl-L-methionine = a 2-methoxy-6-(all-trans-polyprenyl)phenol + S-adenosyl-L-homocysteine + H(+) [RHEA:31411]
Other members. Genes: IMCC12053_1924 (A0A0N9ZG13), IMCC12053_797 (A0A0P0AA31), IMCC12053_1701 (A0A0P0AC35)

Pathway: ubiquinone biosynthesis (cofactor biosynthesis) in Celeribacter marinus.
